Cell wall organisation > cutin and suberin > cuticular lipid formation > acyl-reduction pathway
Cardamine hirsuta, MapMan bin assignment (PLAZA 5.0)

Identifier: 21.9.1.6
Parent bin: Cell wall organisation > cutin and suberin > cuticular lipid formation
Child terms with annotated genes: Cell wall organisation > cutin and suberin > cuticular lipid formation > acyl-reduction pathway > fatty acyl CoA reductase (7); Cell wall organisation > cutin and suberin > cuticular lipid formation > acyl-reduction pathway > wax ester synthase and diacylglycerol acyltransferase (7)

Cell wall organisation > cutin and suberin > cuticular lipid formation > acyl-reduction pathway > fatty acyl CoA reductase (7):
CARHR151610 CARHR151600 CARHR191110 CARHR170370 CARHR241880 CARHR117250 CARHR191040

Cell wall organisation > cutin and suberin > cuticular lipid formation > acyl-reduction pathway > wax ester synthase and diacylglycerol acyltransferase (7):
- CARHR064950
- CARHR096410
- CARHR133740
- CARHR133750
- CARHR200680
- CARHR215790
- CARHR266520
